Organism: Avicennia marina
Source: MapMan bin assignment (PLAZA 5.0)

Genes assigned to this bin (8):
MSTRG.13993, MSTRG.21596, MSTRG.9842, MSTRG.11713, MSTRG.25896, MSTRG.4197, MSTRG.11714, MSTRG.25342

MapMan bin: Phytohormone action > auxin > biosynthesis > indole-3-pyruvic acid (IPyA) pathway > flavin-dependent monooxygenase (YUCCA)
Identifier: 11.2.1.1.2
Parent bin: Phytohormone action > auxin > biosynthesis > indole-3-pyruvic acid (IPyA) pathway
